# Cysteine and methionine metabolism - Nymphaea colorata (blue-petal water lily)
KEGG pathway ncol00270
Organism: Nymphaea colorata (blue-petal water lily) (Eukaryotes > Plants > Basal angiosperms > Water-lily family)
Projected from a reference pathway through KEGG orthologs, so not all of it need apply to this organism.
Class: Metabolism > Amino acid metabolism

Methionine biosynthesis, aspartate => homoserine => methionine (module M00017, complete in this genome):
1. L-Aspartate => 4-Phospho-L-aspartate. ATP + L-Aspartate <=> ADP + 4-Phospho-L-aspartate (R00480, EC 2.7.2.4). Catalysed by aspartate kinase: 116257953, 116248332; bifunctional aspartokinase / homoserine dehydrogenase 1: 116256532.
2. 4-Phospho-L-aspartate => L-Aspartate 4-semialdehyde. L-Aspartate 4-semialdehyde + Orthophosphate + NADP+ <=> 4-Phospho-L-aspartate + NADPH + H+ (R02291, EC 1.2.1.11). Catalysed by aspartate-semialdehyde dehydrogenase: 116263719.
3. L-Aspartate 4-semialdehyde <=> L-Homoserine. L-Homoserine + NAD+ <=> L-Aspartate 4-semialdehyde + NADH + H+ (R01773, EC 1.1.1.3). Catalysed by bifunctional aspartokinase / homoserine dehydrogenase 1: 116256532. Alternatively: L-Homoserine + NADP+ <=> L-Aspartate 4-semialdehyde + NADPH + H+ (R01775, EC 1.1.1.3). Catalysed by bifunctional aspartokinase / homoserine dehydrogenase 1: 116256532.
4. L-Homoserine <=> O-Succinyl-L-homoserine. Reaction R01777. No gene is listed for this step.
5. O-Succinyl-L-homoserine => L-Cystathionine. O-Succinyl-L-homoserine + L-Cysteine <=> L-Cystathionine + Succinate (R03260, EC 2.5.1.48). Catalysed by cystathionine gamma-synthase: 116259663.
6. From the product of step 3: L-Homoserine => O-Phospho-L-homoserine. ATP + L-Homoserine <=> ADP + O-Phospho-L-homoserine (R01771, EC 2.7.1.39). Catalysed by homoserine kinase: 116248619.
7. O-Phospho-L-homoserine => L-Cystathionine. O-Phospho-L-homoserine + L-Cysteine <=> L-Cystathionine + Orthophosphate (R13363, EC 2.5.1.160). Catalysed by plant cystathionine gamma-synthase: 116259663.
8. L-Cystathionine => L-Homocysteine. L-Cystathionine + H2O <=> L-Homocysteine + Ammonia + Pyruvate (R01286, EC 4.4.1.13). Catalysed by cysteine-S-conjugate beta-lyase: 116262318.
9. L-Homocysteine => L-Methionine. 5-Methyltetrahydropteroyltri-L-glutamate + L-Homocysteine <=> Tetrahydropteroyltri-L-glutamate + L-Methionine (R04405, EC 2.1.1.14). Catalysed by 5-methyltetrahydropteroyltriglutamate--homocysteine methyltransferase: 116256351, 116248427, 116259904.

Ethylene biosynthesis, methionine => ethylene (module M00368, complete in this genome):
1. L-Methionine => S-Adenosyl-L-methionine. Orthophosphate + Diphosphate + S-Adenosyl-L-methionine <=> ATP + L-Methionine + H2O (R00177, EC 2.5.1.6). Catalysed by S-adenosylmethionine synthetase: 116261807, 116262471, 116252878, 116252879, 116247969.
2. S-Adenosyl-L-methionine => 1-Aminocyclopropane-1-carboxylate. S-Adenosyl-L-methionine <=> 1-Aminocyclopropane-1-carboxylate + 5'-Methylthioadenosine (R00179, EC 4.4.1.14). Catalysed by 1-aminocyclopropane-1-carboxylate synthase: 116250006, 116250847, 116255951, 116260317.
3. 1-Aminocyclopropane-1-carboxylate => Ethylene. 1-Aminocyclopropane-1-carboxylate + Ascorbate + Oxygen <=> Ethylene + Cyanide ion + Dehydroascorbate + CO2 + 2 H2O (R07214, EC 1.14.17.4). Catalysed by aminocyclopropanecarboxylate oxidase: 116249975, 116268022, 116258121.

Cysteine biosynthesis, serine => cysteine (module M00021, complete in this genome):
1. L-Serine <=> O-Acetyl-L-serine. L-Serine + Acetyl-CoA <=> O-Acetyl-L-serine + CoA (R00586, EC 2.3.1.30). Catalysed by serine O-acetyltransferase: 116260588, 116251336, 116255659, 116255661, 116257040, 116257099, 116257100, 116257600, 116257601, 116257825, 116257870, 116258319, 116259208, 116248260, 116259515.
2. O-Acetyl-L-serine + Hydrogen sulfide => L-Cysteine. O-Acetyl-L-serine + Hydrogen sulfide <=> L-Cysteine + Acetate (R00897, EC 2.5.1.47). Catalysed by cysteine synthase: 116250493, 116261534, 116259698; L-3-cyanoalanine synthase/ cysteine synthase: 116265690.

Methionine salvage pathway (module M00034, partly present):
1. L-Methionine => S-Adenosyl-L-methionine. Reaction R00177 (116261807, 116262471, 116252878, 116252879, 116247969), as in step 1 of module M00368.
2. S-Adenosyl-L-methionine => S-Adenosylmethioninamine. S-Adenosyl-L-methionine + H+ <=> S-Adenosylmethioninamine + CO2 (R00178, EC 4.1.1.50). Catalysed by S-adenosylmethionine decarboxylase: 116250470, 116251677, 116253141, 116260154.
3. S-Adenosylmethioninamine => 5'-Methylthioadenosine. S-Adenosylmethioninamine + Putrescine <=> 5'-Methylthioadenosine + Spermidine (R01920, EC 2.5.1.16). Catalysed by spermidine synthase: 116252509, 116256212.
4. 5'-Methylthioadenosine => 5-Methylthio-D-ribose. 5'-Methylthioadenosine + H2O <=> Adenine + 5-Methylthio-D-ribose (R01401, EC 3.2.2.16). Catalysed by 5'-methylthioadenosine nucleosidase: 116246876.
5. 5-Methylthio-D-ribose => S-Methyl-5-thio-D-ribose 1-phosphate. ATP + 5-Methylthio-D-ribose <=> ADP + S-Methyl-5-thio-D-ribose 1-phosphate (R04143, EC 2.7.1.100). Catalysed by 5-methylthioribose kinase: 116261435.
6. S-Methyl-5-thio-D-ribose 1-phosphate => S-Methyl-5-thio-D-ribulose 1-phosphate. Reaction R04420. No gene is listed for this step.
7. S-Methyl-5-thio-D-ribulose 1-phosphate => 2,3-Diketo-5-methylthiopentyl-1-phosphate. S-Methyl-5-thio-D-ribulose 1-phosphate <=> 2,3-Diketo-5-methylthiopentyl-1-phosphate + H2O (R07392, EC 4.2.1.109). Catalysed by methylthioribulose 1-phosphate dehydratase / enolase-phosphatase E1: 116261239, 116245908.
8. 2,3-Diketo-5-methylthiopentyl-1-phosphate => 2-Hydroxy-3-keto-5-methylthiopentenyl-1-phosphate. Reaction R07393. No gene is listed for this step.
9. 2-Hydroxy-3-keto-5-methylthiopentenyl-1-phosphate => 1,2-Dihydroxy-5-(methylthio)pent-1-en-3-one. Reaction R07394. No gene is listed for this step.
Alternative to steps 8-9: 2,3-Diketo-5-methylthiopentyl-1-phosphate => 1,2-Dihydroxy-5-(methylthio)pent-1-en-3-one. 2,3-Diketo-5-methylthiopentyl-1-phosphate + H2O <=> 1,2-Dihydroxy-5-(methylthio)pent-1-en-3-one + Orthophosphate (R07395, EC 3.1.3.77). Catalysed by methylthioribulose 1-phosphate dehydratase / enolase-phosphatase E1: 116261239, 116245908.
10. 1,2-Dihydroxy-5-(methylthio)pent-1-en-3-one => 4-Methylthio-2-oxobutanoic acid. 1,2-Dihydroxy-5-(methylthio)pent-1-en-3-one + Oxygen <=> 4-Methylthio-2-oxobutanoic acid + Formate (R07364, EC 1.13.11.54). Catalysed by 1,2-dihydroxy-3-keto-5-methylthiopentene dioxygenase: 116247622, 116248986.
11. 4-Methylthio-2-oxobutanoic acid => L-Methionine. 4-Methylthio-2-oxobutanoic acid + L-Glutamate <=> L-Methionine + 2-Oxoglutarate (R07396, EC 2.6.1.5). Catalysed by tyrosine aminotransferase: 116245653. Alternatively: L-Glutamine + 4-Methylthio-2-oxobutanoic acid <=> 2-Oxoglutaramate + L-Methionine (R12507, EC 2.6.1.117). Catalysed by L-glutamine---4-(methylsulfanyl)-2-oxobutanoate aminotransferase: 116262560.

Methionine degradation (module M00035, partly present):
1. L-Methionine => S-Adenosyl-L-methionine. Reaction R00177 (116261807, 116262471, 116252878, 116252879, 116247969), as in step 1 of module M00368.
2. S-Adenosyl-L-methionine => S-Adenosyl-L-homocysteine. S-Adenosyl-L-methionine + DNA cytosine <=> S-Adenosyl-L-homocysteine + 5-Methylcytosine in DNA (R04858, EC 2.1.1.37). Catalysed by DNA (cytosine-5)-methyltransferase 1: 116264474, 116246051, 116259695.
3. S-Adenosyl-L-homocysteine => L-Homocysteine. S-Adenosyl-L-homocysteine + H2O <=> Adenosine + L-Homocysteine (R00192, EC 3.13.2.1). Catalysed by adenosylhomocysteinase: 116250900, 116248019.
4. L-Serine + L-Homocysteine => L-Cystathionine. Reaction R01290. No gene is listed for this step.

Further reactions:
L-Methionine => Methanethiol. L-Methionine + H2O <=> Methanethiol + Ammonia + 2-Oxobutanoate (R00654, EC 4.4.1.11). Catalysed by methionine-gamma-lyase: 116263020.
L-Methionine => 4-Methylthio-2-oxobutanoic acid. L-Methionine + Indolepyruvate <=> 4-Methylthio-2-oxobutanoic acid + L-Tryptophan (R12055, EC 2.6.1.-). Catalysed by aromatic aminotransferase: 116255909.
S-Adenosyl-L-methionine => Nicotianamine + 5'-Methylthioadenosine. 3 S-Adenosyl-L-methionine <=> 3 5'-Methylthioadenosine + Nicotianamine (R00075, EC 2.5.1.43). Catalysed by nicotianamine synthase: 116250413, 116262031, 116254804.
1,2-Dihydroxy-5-(methylthio)pent-1-en-3-one => 3-(Methylthio)propanoate. 1,2-Dihydroxy-5-(methylthio)pent-1-en-3-one + Oxygen <=> 3-(Methylthio)propanoate + Formate + CO (R07363, EC 1.13.11.53). Catalysed by 1,2-dihydroxy-3-keto-5-methylthiopentene dioxygenase: 116247622, 116248986.
L-Homocysteine => L-Methionine. S-Methyl-L-methionine + L-Homocysteine <=> 2 L-Methionine (R11063, EC 2.1.1.10). Catalysed by homocysteine S-methyltransferase: 116258476, 116248142.
O-Acetyl-L-homoserine => L-Homocysteine. O-Acetyl-L-homoserine + Thiosulfate + Thioredoxin + H+ <=> L-Homocysteine + Sulfite + Thioredoxin disulfide + Acetate (R02026). Catalysed by cystathionine gamma-synthase: 116259663.
O-Acetyl-L-homoserine => L-Cystathionine. O-Acetyl-L-homoserine + L-Cysteine <=> L-Cystathionine + Acetate (R03217, EC 2.5.1.48). Catalysed by cystathionine gamma-synthase: 116259663.
O-Succinyl-L-homoserine => 2-Oxobutanoate. O-Succinyl-L-homoserine + H2O <=> 2-Oxobutanoate + Succinate + Ammonia (R00999, EC 2.5.1.48). Catalysed by cystathionine gamma-synthase: 116259663.
2-Oxobutanoate <=> (S)-2-Aminobutanoate. (S)-2-Aminobutanoate + 2-Oxoglutarate <=> 2-Oxobutanoate + L-Glutamate (R10991, EC 2.6.1.42). Catalysed by branched-chain amino acid aminotransferase: 116261517, 116251584, 116260472.
(S)-2-Aminobutanoate => gamma-L-Glutamyl-L-2-aminobutyrate. ATP + L-Glutamate + (S)-2-Aminobutanoate <=> ADP + Orthophosphate + gamma-L-Glutamyl-L-2-aminobutyrate (R10993, EC 6.3.2.2). Catalysed by glutamate---cysteine ligase: 116265529.
gamma-L-Glutamyl-L-2-aminobutyrate => Ophthalmate. ATP + gamma-L-Glutamyl-L-2-aminobutyrate + Glycine <=> ADP + Orthophosphate + Ophthalmate (R10994, EC 6.3.2.3). Catalysed by glutathione synthase: 116260931.
2-Oxobutanoate <=> (S)-2-Aminobutanoate. L-Alanine + 2-Oxobutanoate <=> Pyruvate + (S)-2-Aminobutanoate (R10992, EC 2.6.1.44). Catalysed by alanine-glyoxylate transaminase / (R)-3-amino-2-methylpropionate-pyruvate transaminase: 116248525, 116259254.
O-Succinyl-L-homoserine => L-Homocysteine. O-Succinyl-L-homoserine + Hydrogen sulfide <=> L-Homocysteine + Succinate (R01288, EC 2.5.1.48). Catalysed by cystathionine gamma-synthase: 116259663.
L-Cysteine <=> Pyruvate. L-Cysteine + H2O <=> Hydrogen sulfide + Pyruvate + Ammonia (R00782, EC 4.4.1.13, 4.4.1.28). Catalysed by cysteine-S-conjugate beta-lyase: 116262318; L-cysteine desulfhydrase: 116262202, 116263955.
3-Sulfino-L-alanine => 3-Sulfinylpyruvate. 3-Sulfino-L-alanine + 2-Oxoglutarate <=> 3-Sulfinylpyruvate + L-Glutamate (R02619, EC 2.6.1.1). Catalysed by aspartate aminotransferase, chloroplastic: 116251293; aspartate aminotransferase, cytoplasmic: 116255635; aspartate aminotransferase, mitochondrial: 116267090, 116248824.
Mercaptopyruvate => Pyruvate. Mercaptopyruvate + Thioredoxin <=> Hydrogen sulfide + Pyruvate + Thioredoxin disulfide (R03105, EC 2.8.1.2). Catalysed by thiosulfate/3-mercaptopyruvate sulfurtransferase: 116264574.
L-Cysteine <=> Mercaptopyruvate. L-Cysteine + 2-Oxoglutarate <=> Mercaptopyruvate + Glutamate (R00896, EC 2.6.1.1). Catalysed by aspartate aminotransferase, chloroplastic: 116251293; aspartate aminotransferase, cytoplasmic: 116255635; aspartate aminotransferase, mitochondrial: 116267090, 116248824.
L-Cysteate <=> 3-Sulfopyruvate. L-Cysteate + 2-Oxoglutarate <=> 3-Sulfopyruvate + L-Glutamate (R02433, EC 2.6.1.1). Catalysed by aspartate aminotransferase, chloroplastic: 116251293; aspartate aminotransferase, cytoplasmic: 116255635; aspartate aminotransferase, mitochondrial: 116267090, 116248824.
D-Cysteine => Pyruvate. D-Cysteine + H2O <=> Hydrogen sulfide + Ammonia + Pyruvate (R01874, EC 4.4.1.15). Catalysed by D-cysteine desulfhydrase: 116261695, 116246756.
L-Cystine => Thiocysteine. L-Cystine + H2O <=> Pyruvate + Ammonia + Thiocysteine (R02408, EC 4.4.1.13). Catalysed by cysteine-S-conjugate beta-lyase: 116262318.
O-Phospho-L-serine <=> 3-Phosphonooxypyruvate. O-Phospho-L-serine + 2-Oxoglutarate <=> 3-Phosphonooxypyruvate + L-Glutamate (R04173, EC 2.6.1.52). Catalysed by phosphoserine aminotransferase: 116261683, 116253814.
3-Phosphonooxypyruvate <=> 3-Phospho-D-glycerate. 3-Phospho-D-glycerate + NAD+ <=> 3-Phosphonooxypyruvate + NADH + H+ (R01513, EC 1.1.1.95). Catalysed by D-3-phosphoglycerate dehydrogenase / 2-oxoglutarate reductase: 116261586, 116251333, 116253482.
O-Phospho-L-serine => L-Cysteine. O-Phospho-L-serine + Hydrogen sulfide <=> L-Cysteine + Orthophosphate (R07274, EC 2.5.1.47). Catalysed by cysteine synthase: 116250493, 116261534, 116259698.
O-Acetyl-L-serine => S-Sulfo-L-cysteine. O-Acetyl-L-serine + Thiosulfate <=> S-Sulfo-L-cysteine + Acetate (R03132, EC 2.5.1.144). Catalysed by S-sulfo-L-cysteine synthase (O-acetyl-L-serine-dependent): 116261332.
(2R)-3-Sulfolactate <=> 3-Sulfopyruvate. (2R)-3-Sulfolactate + NAD+ <=> 3-Sulfopyruvate + NADH + H+ (R07136, EC 1.1.1.37). Catalysed by malate dehydrogenase: 116252090, 116265353, 116265851, 116268374; malate dehydrogenase: 116261659, 116252580, 116256123, 116256781, 116256811.

Modules complete in this genome:
Cysteine biosynthesis, serine => cysteine (M00021)
Ethylene biosynthesis, methionine => ethylene (M00368)
Methionine biosynthesis, aspartate => homoserine => methionine (M00017)
